Gluconeogenesis in Tamlana carrageenivorans UJ94

Genome GCF_002893765.1 (Bacteroidota); 3 of 6 orthologous groups present.

- PpsA, Phosphoenolpyruvate synthase/pyruvate phosphate dikinase (COG0574; EC 2.7.9.1;EC 2.7.9.2): C1A40_RS08750 (WP_241910516.1, 973 aa)
  pyruvate + phosphate + ATP = phosphoenolpyruvate + AMP + diphosphate + H(+); pyruvate + ATP + H2O = phosphoenolpyruvate + AMP + phosphate + 2 H(+)
- PckA, Phosphoenolpyruvate carboxykinase, ATP-dependent (COG1866; EC 4.1.1.49): C1A40_RS09275 (WP_102995655.1, 538 aa)
  oxaloacetate + ATP = phosphoenolpyruvate + ADP + CO2
- Fbp, Fructose-1,6-bisphosphatase (COG0158; EC 3.1.3.11): C1A40_RS04565 (WP_102994863.1, 337 aa)
  beta-D-fructose 1,6-bisphosphate + H2O = beta-D-fructose 6-phosphate + phosphate
Not found in this genome: PckG (COG1274), FbpC (COG3855), SuhB (COG0483)
